Isoleucine, leucine, valine biosynthesis in Candidatus Vidania fulgoroideae OLIH

Genome GCA_003391315.1 (Betaproteobacteria); 1 of 11 orthologous groups present.

- AspB, Alanine aminotransferase (COG0436; EC 2.6.1.2): C9I84_113 (AXN02501.1, 369 aa)
Not found in this genome: IlvA (COG1171), IlvB (COG0028), IlvH (COG0440), IlvC (COG0059), IlvD (COG0129), LeuA (COG0119), LeuC (COG0065), LeuD (COG0066), IlvE (COG0115), TyrB (COG1448)
